One subsystem of EMBL GEMs Sedimentitalea nanhaiensis DSM 24252, a genome-scale metabolic model of Sedimentitalea nanhaiensis DSM 24252: 66 reactions and 3 genes.
The model file names no subsystems; reactions are grouped by the subsystem or pathway that their identifiers have in BiGG, VMH, KEGG or MetaCyc, so a group may be only a fragment of its pathway.

1. 23cAMP transport via diffusion (extracellular to periplasm)
   2',3'-Cyclic AMP [extracellular space] ⇌ 2',3'-Cyclic AMP [periplasm]

2. 23cCMP transport via diffusion (extracellular to periplasm)
   2',3'-Cyclic CMP [extracellular space] ⇌ 2',3'-Cyclic CMP [periplasm]

3. 23cGMP transport via diffusion (extracellular to periplasm)
   2',3'-Cyclic GMP [extracellular space] ⇌ 2',3'-Cyclic GMP [periplasm]

4. 23cUMP transport via diffusion (extracellular to periplasm)
   2',3'-Cyclic UMP [extracellular space] ⇌ 2',3'-Cyclic UMP [periplasm]

5. 3 hydroxyphenylacetic acid transport via diffusion extracellular to periplasm
   3 Hydroxyphenylacetic acid [extracellular space] ⇌ 3 Hydroxyphenylacetic acid [periplasm]

6. LalaDgluMdap (tripeptide) transport via diffusion (extracellular to periplasm)
   L-alanine-D-glutamate-meso-2,6-diaminoheptanedioate [extracellular space] ⇌ L-alanine-D-glutamate-meso-2,6-diaminoheptanedioate [periplasm]

7. Acetate transport via diffusion (extracellular to periplasm)
   Acetate [extracellular space] ⇌ Acetate [periplasm]
   Genes: WP_027262081.1

8. GlcNAc-anhMurNAc transport via diffusion (extracellular to periplasm)
   N-Acetyl-D-glucosamine(anhydrous)N-Acetylmuramic acid [extracellular space] ⇌ N-Acetyl-D-glucosamine(anhydrous)N-Acetylmuramic acid [periplasm]

9. L-aspartate transport via diffusion (extracellular to periplasm)
   L-Aspartate [extracellular space] ⇌ L-Aspartate [periplasm]

10. Butanesulfonate transport via diffusion (extracellular to periplasm)
   Butanesulfonate [extracellular space] ⇌ Butanesulfonate [periplasm]
   Genes: WP_027262081.1

11. Butyrate transport via diffusion (extracellular to periplasm)
   Butyrate (n-C4:0) [extracellular space] ⇌ Butyrate (n-C4:0) [periplasm]
   Genes: WP_027262081.1

12. Calcium (Ca+2) transport via diffusion (extracellular to periplasm), EC 3.6.3.8
   Calcium [extracellular space] ⇌ Calcium [periplasm]
   Genes: WP_027262081.1

13. Cadmium (Cd+2) transport via diffusion (extracellular to periplasm)
   Cadmium [extracellular space] ⇌ Cadmium [periplasm]
   Genes: WP_027262081.1

14. Chloride (Cl-1) transport via diffusion (extracellular to periplasm)
   Chloride [extracellular space] ⇌ Chloride [periplasm]
   Genes: WP_027262081.1

15. CO2 transport via diffusion (extracellular to periplasm)
   CO2 [extracellular space] ⇌ CO2 [periplasm]
   Genes: WP_027262081.1

16. Cobalt (Co+2) transport via diffusion (extracellular to periplasm)
   Co2+ [extracellular space] ⇌ Co2+ [periplasm]
   Genes: WP_027262081.1

17. Copper (Cu+2) transport via diffusion (extracellular to periplasm)
   Cu2+ [extracellular space] ⇌ Cu2+ [periplasm]
   Genes: WP_027262081.1

18. Copper (Cu+1) transport via diffusion (extracellular to periplasm)
   Cu+ [extracellular space] ⇌ Cu+ [periplasm]
   Genes: WP_027262081.1

19. L-cysteine transport via diffusion (extracellular to periplasm)
   L-Cysteine [extracellular space] ⇌ L-Cysteine [periplasm]

20. D-Alanine transport via diffusion (extracellular to periplasm)
   D-Alanine [extracellular space] ⇌ D-Alanine [periplasm]

21. Decanoate transport via diffusion (extracellular to periplasm)
   Decanoate (n-C10:0) [extracellular space] ⇌ Decanoate (n-C10:0) [periplasm]

22. Ethanol transport via diffusion (extracellular to periplasm)
   Ethanol [extracellular space] ⇌ Ethanol [periplasm]
   Genes: WP_027262081.1

23. Iron (II) transport via diffusion (extracellular to periplasm)
   Fe2+ [extracellular space] ⇌ Fe2+ [periplasm]
   Genes: WP_027262081.1

24. Iron (III) transport via diffusion (extracellular to periplasm)
   Fe3+ [extracellular space] ⇌ Fe3+ [periplasm]
   Genes: WP_027262081.1

25. Formate transport via diffusion (extracellular to periplasm)
   Formate [extracellular space] ⇌ Formate [periplasm]
   Genes: WP_027262081.1

26. Glycero-3-phosphocholine transport via diffusion (extracellular to periplasm)
   Sn-Glycero-3-phosphocholine [extracellular space] ⇌ Sn-Glycero-3-phosphocholine [periplasm]

27. Glycero-3-phospho-1-inositol transport via diffusion (extracellular to periplasm)
   Sn-Glycero-3-phospho-1-inositol [extracellular space] ⇌ Sn-Glycero-3-phospho-1-inositol [periplasm]

28. Glycerophosphserine transport via diffusion (extracellular to periplasm)
   Glycerophosphoserine [extracellular space] ⇌ Glycerophosphoserine [periplasm]

29. D-glucuronat transport via diffusion (extracellular to periplasm)
   D-Glucuronate [extracellular space] ⇌ D-Glucuronate [periplasm]
   Genes: WP_027262081.1

30. Glycerol-2-phosphate transport via diffusion (extracellular to periplasm)
   Glycerol 2-phosphate [extracellular space] ⇌ Glycerol 2-phosphate [periplasm]

31. Glycerol transport via diffusion (extracellular to periplasm)
   Glycerol [extracellular space] ⇌ Glycerol [periplasm]
   Genes: WP_027262081.1

32. Glycine transport via diffusion (extracellular to periplasm)
   Glycine [extracellular space] ⇌ Glycine [periplasm]

33. Guanosine transport via diffusion (extracellular to periplasm)
   Guanosine [extracellular space] ⇌ Guanosine [periplasm]

34. H2O transport via diffusion (extracellular to periplasm)
   H2O [extracellular space] ⇌ H2O [periplasm]
   Genes: WP_027262081.1 or WP_027263466.1 or WP_081710457.1 (can also be spontaneous)

35. Hydrogen transport via diffusion (extracellular to periplasm)
   H2 [extracellular space] ⇌ H2 [periplasm]
   Genes: WP_027262081.1

36. Proton transport via diffusion (extracellular to periplasm)
   H+ [extracellular space] ⇌ H+ [periplasm]
   Genes: WP_027262081.1

37. Hypoxanthine transport via diffusion (extracellular to periplasm)
   Hypoxanthine [extracellular space] ⇌ Hypoxanthine [periplasm]
   Genes: WP_027262081.1

38. L-isoleucine transport via diffusion (extracellular to periplasm)
   L-Isoleucine [extracellular space] ⇌ L-Isoleucine [periplasm]
   Genes: WP_027262081.1

39. Potassium transport via diffusion (extracellular to periplasm)
   Potassium [extracellular space] ⇌ Potassium [periplasm]
   Genes: WP_027262081.1

40. L-leucine transport via diffusion (extracellular to periplasm)
   L-Leucine [extracellular space] ⇌ L-Leucine [periplasm]
   Genes: WP_027262081.1

41. L-lysine transport via diffusion (extracellular to periplasm)
   L-Lysine [extracellular space] ⇌ L-Lysine [periplasm]
   Genes: WP_027262081.1

42. Methanol transport via diffusion (extracellular to periplasm)
   Methanol [extracellular space] ⇌ Methanol [periplasm]
   Genes: WP_027262081.1

43. L-methionine transport via diffusion (extracellular to periplasm)
   L-Methionine [extracellular space] ⇌ L-Methionine [periplasm]

44. Magnesium (Mg+2) transport via diffusion (extracellular to periplasm)
   Magnesium [extracellular space] ⇌ Magnesium [periplasm]
   Genes: WP_027262081.1

45. Manganese (Mn+2) transport via diffusion (extracellular to periplasm)
   Mn2+ [extracellular space] ⇌ Mn2+ [periplasm]
   Genes: WP_027262081.1

46. Molybdate transport via diffusion (extracellular to periplasm)
   Molybdate [extracellular space] ⇌ Molybdate [periplasm]
   Genes: WP_027262081.1

47. Methanesulfonate transport via diffusion (extracellular to periplasm)
   Methanesulfonate [extracellular space] ⇌ Methanesulfonate [periplasm]
   Genes: WP_027262081.1

48. Nitrious oxide transport via diffusion (extracellular to periplasm)
   Nitrous oxide [extracellular space] ⇌ Nitrous oxide [periplasm]

49. Sodium transport via diffusion (extracellular to periplasm)
   Sodium [extracellular space] ⇌ Sodium [periplasm]
   Genes: WP_027262081.1

50. Ammonia transport via diffusion (extracellular to periplasm)
   Ammonium [extracellular space] ⇌ Ammonium [periplasm]
   Genes: WP_027262081.1 (can also be spontaneous)

51. Nickel transport via diffusion (extracellular to periplasm)
   Nickel [extracellular space] ⇌ Nickel [periplasm]
   Genes: WP_027262081.1

52. Nitrite transport via diffusion (extracellular to periplasm)
   Nitrite [extracellular space] ⇌ Nitrite [periplasm]
   Genes: WP_027262081.1

53. Nitrate transport via diffusion (extracellular to periplasm)
   Nitrate [extracellular space] ⇌ Nitrate [periplasm]
   Genes: WP_027262081.1

54. Octanoate transport via diffusion (extracellular to periplasm)
   Octanoate (n-C8:0) [extracellular space] ⇌ Octanoate (n-C8:0) [periplasm]

55. Ornithine transport via diffusion (extracellular to periplasm)
   Ornithine [extracellular space] ⇌ Ornithine [periplasm]

56. Phosphate transport via diffusion (extracellular to periplasm)
   Phosphate [extracellular space] ⇌ Phosphate [periplasm]
   Genes: WP_027262081.1

57. Propionate transport via diffusion
   Propionate (n-C3:0) [extracellular space] ⇌ Propionate (n-C3:0) [periplasm]
   Genes: WP_027262081.1

58. L-Prolinylglycine transport via diffusion (extracellular to periplasm)
   L-Prolinylglycine [extracellular space] ⇌ L-Prolinylglycine [periplasm]

59. Putrescine transport via diffusion (extracellular to periplasm)
   Putrescine [extracellular space] ⇌ Putrescine [periplasm]

60. Pyruvate transport via diffusion (extracellular to periplasm)
   Pyruvate [extracellular space] ⇌ Pyruvate [periplasm]
   Genes: WP_027262081.1

61. Ribose transport via diffusion (extracellular to periplasm)
   D-Ribose [extracellular space] ⇌ D-Ribose [periplasm]

62. Sulfate transport via diffusion (extracellular to periplasm)
   Sulfate [extracellular space] ⇌ Sulfate [periplasm]
   Genes: WP_027262081.1

63. Taurine transport via diffusion (extracellular to periplasm)
   Taurine [extracellular space] ⇌ Taurine [periplasm]
   Genes: WP_027262081.1

64. Urea transport via diffusion (extracellular to periplasm)
   Urea [extracellular space] ⇌ Urea [periplasm]

65. L-valine transport via diffusion (extracellular to periplasm)
   L-Valine [extracellular space] ⇌ L-Valine [periplasm]
   Genes: WP_027262081.1

66. Zinc (Zn+2) transport via diffusion (extracellular to periplasm)
   Zinc [extracellular space] ⇌ Zinc [periplasm]
   Genes: WP_027262081.1

Genes: WP_027262081.1, WP_027263466.1, WP_081710457.1

Subsystem: Transport, Outer Membrane Porin